Organism: Pseudomonas endophytica. Proteins placed by automatic annotation (unreviewed entries).

Member: D-glycero-beta-D-manno-heptose-7-phosphate kinase (EC 2.7.1.167); D-glycero-beta-D-manno-heptose 1-phosphate adenylyltransferase (EC 2.7.7.70). Genes: AQS70_22790 (A0A0Q0X9U7)
  D-glycero-beta-D-manno-heptose 7-phosphate + ATP = D-glycero-beta-D-manno-heptose 1,7-bisphosphate + ADP + H(+) [RHEA:27473]
  D-glycero-beta-D-manno-heptose 1-phosphate + ATP + H(+) = ADP-D-glycero-beta-D-manno-heptose + diphosphate [RHEA:27465]
Member: lipid IVA 3-deoxy-D-manno-octulosonic acid transferase (EC 2.4.99.12). Genes: AQS70_17395 (A0A0Q0XNL8)
  lipid IVA (E. coli) + CMP-3-deoxy-beta-D-manno-octulosonate = alpha-Kdo-(2->6)-lipid IVA (E. coli) + CMP + H(+) [RHEA:28066]
Other members. Genes: AQS70_04875 (A0A0Q0XNG7)

Pathway: LPS core biosynthesis (bacterial outer membrane biogenesis) in Pseudomonas endophytica.
